putrescine biosynthesis II in Fucus serratus
Subsystem of 16bestgem Fucus serratus MALE, a genome-scale metabolic model of Fucus serratus. It holds 3 reactions and 3 genes.

- L-arginine + H+ => agmatine + CO2 in the cytosol. L-Arginine carboxy-lyase, encoded by F_serratus_M_contig1197_1511_1.
- H2O + agmatine => ammonium + N-carbamoylputrescine in the cytosol. Agmatine iminohydrolase, encoded by F_serratus_M_contig2477_7876_1.
- 2 H+ + N-carbamoylputrescine + H2O => putrescine + CO2 + ammonium in the cytosol. N-Carbamoylputrescine amidohydrolase, encoded by F_serratus_M_contig105_517_1.